Organism: Clostridioides difficile 630, genome GCF_000009205.2 (Clostridia); 17 of 24 orthologous groups of one pathway present.

- CysG, Uroporphyrinogen-III C-methyltransferase (COG0007; EC 2.1.1.107): CD630_RS18205 (WP_009898657.1, 499 aa)
- CobF, Precorrin-2 methylase (COG2243; EC 2.1.1.130): CD630_RS18215 (WP_003437727.1, 492 aa)
- CobJ, Precorrin-3B methylase (COG1010; EC 2.1.1.131): CD630_RS18225 (WP_009903755.1, 241 aa)
- CobM, Precorrin-4 methylase (COG2875; EC 2.1.1.133;EC 2.1.1.271): CD630_RS18235 (WP_009891957.1, 250 aa)
- CobK, Precorrin-6x reductase (COG2099; EC 1.3.1.54): CD630_RS18220 (WP_003437730.1, 250 aa)
- CobL, Precorrin-6B methylase 1 (COG2241; EC 2.1.1.132): CD630_RS18245 (WP_003437741.1, 202 aa)
- CobL, Precorrin-6B methylase 2 (COG2242; EC 2.1.1.132): CD630_RS18240 (WP_009898664.1, 191 aa)
- CobH, Precorrin-8X methylmutase CbiC/CobH (COG2082; EC 5.4.99.61): CD630_RS18255 (WP_003437747.1, 210 aa)
- CobB, Cobyrinic acid a,c-diamide synthase (COG1797; EC 6.3.5.9;EC6.3.5.11): CD630_RS18275 (WP_011861968.1, 458 aa)
- CobQ, Cobyric acid synthase (COG1492; EC 6.3.5.10): CD630_RS18280 (WP_003437761.1, 504 aa)
- CbiB, Cobalamin biosynthesis protein CobD/CbiB (COG1270; EC 6.3.1.10): CD630_RS18270 (WP_011861967.1, 323 aa)
- CobU, Adenosyl cobinamide kinase/adenosyl cobinamide phosphate guanylyltransferase (COG2087; EC 2.7.7.62;EC 2.7.1.156): CD630_RS18295 (WP_009891982.1, 186 aa)
- CobS, Cobalamin synthase CobS (adenosylcobinamide-GDP ribazoletransferase) (COG0368; EC 2.7.8.26): CD630_RS18290 (WP_003437766.1, 257 aa)
- CbiK, Cobalamin biosynthesis protein CbiK, Co2+ chelatase (COG4822; EC 4.99.1.3): CD630_RS18215 (WP_003437727.1, 492 aa)
- CbiG, Cobalt-precorrin 5A hydrolase (COG2073; EC 3.7.1.12): CD630_RS18230 (WP_003437735.1, 373 aa)
- CbiD, Cobalt-precorrin-5B methyltransferase (COG1903; EC 2.1.1.195): CD630_RS18250 (WP_011861964.1, 408 aa)
- CobT, NaMN:DMB phosphoribosyltransferase (COG2038; EC 2.4.2.21): CD630_RS18300 (WP_003437772.1, 348 aa)
Not found in this genome: CobN (COG1429), CobT2 (COG4547), BtuR (COG2109), PduO (COG2096), CobY (COG2266), SirB (COG2138), CbiZ (COG1865)

Pathway or system: Cobalamine/B12 biosynthesis.
